A KEGG organism pathway
Organism: Daphnia magna (water flea) (Eukaryotes > Animals > other Arthropods > Crustaceans)
Projected from a reference pathway through KEGG orthologs, so not all of it need apply to this organism.

Reaction sequence 1 (genes listed for only part of it)
1. Acetyl-CoA <=> Acetoacetyl-CoA. 2 Acetyl-CoA <=> CoA + Acetoacetyl-CoA (R00238, EC 2.3.1.9). Catalysed by acetyl-CoA C-acetyltransferase: Acat1 (116924792), Acat2 (116928103).
2. Acetoacetyl-CoA + Acetyl-CoA => (S)-3-Hydroxy-3-methylglutaryl-CoA. (S)-3-Hydroxy-3-methylglutaryl-CoA + CoA <=> Acetyl-CoA + H2O + Acetoacetyl-CoA (R01978, EC 2.3.3.10). Catalysed by hydroxymethylglutaryl-CoA synthase: 116933327.
3. (S)-3-Hydroxy-3-methylglutaryl-CoA => (R)-Mevalonate. (R)-Mevalonate + CoA + 2 NADP+ <=> (S)-3-Hydroxy-3-methylglutaryl-CoA + 2 NADPH + 2 H+ (R02082, EC 1.1.1.34). Catalysed by hydroxymethylglutaryl-CoA reductase (NADPH): Hmgcr (116915733).
4. (R)-Mevalonate => (R)-5-Phosphomevalonate. ATP + (R)-Mevalonate <=> ADP + (R)-5-Phosphomevalonate (R02245, EC 2.7.1.36). Catalysed by mevalonate kinase: 116927455, 123474671.
5. (R)-5-Phosphomevalonate => (R)-5-Diphosphomevalonate. ATP + (R)-5-Phosphomevalonate <=> ADP + (R)-5-Diphosphomevalonate (R03245, EC 2.7.4.2). Catalysed by phosphomevalonate kinase: 116921104, 123471543.
6. (R)-5-Diphosphomevalonate => Isopentenyl diphosphate. ATP + (R)-5-Diphosphomevalonate <=> ADP + Orthophosphate + Isopentenyl diphosphate + CO2 (R01121, EC 4.1.1.33). Catalysed by diphosphomevalonate decarboxylase: Mvd (116932026).
7. Isopentenyl diphosphate <=> Dimethylallyl diphosphate. Reaction R01123. No gene is listed for this step.

Reaction sequence 2
1. Dimethylallyl diphosphate + Isopentenyl diphosphate => Geranyl diphosphate. Dimethylallyl diphosphate + Isopentenyl diphosphate <=> Diphosphate + Geranyl diphosphate (R01658, EC 2.5.1.1). Catalysed by farnesyl diphosphate synthase: 116936610, 123466396; geranylgeranyl diphosphate synthase, type III: qm (116932753).
2. Geranyl diphosphate + Isopentenyl diphosphate => trans,trans-Farnesyl diphosphate. Geranyl diphosphate + Isopentenyl diphosphate <=> Diphosphate + trans,trans-Farnesyl diphosphate (R02003, EC 2.5.1.10). Catalysed by farnesyl diphosphate synthase: 116936610, 123466396; geranylgeranyl diphosphate synthase, type III: qm.
3. trans,trans-Farnesyl diphosphate + Isopentenyl diphosphate => Geranylgeranyl diphosphate. trans,trans-Farnesyl diphosphate + Isopentenyl diphosphate <=> Diphosphate + Geranylgeranyl diphosphate (R02061, EC 2.5.1.29). Catalysed by geranylgeranyl diphosphate synthase, type III: qm.

Further reactions
* trans,trans-Farnesyl diphosphate => ditrans,polycis-Polyprenyl diphosphate. trans,trans-Farnesyl diphosphate + n Isopentenyl diphosphate <=> ditrans,polycis-Polyprenyl diphosphate + n Diphosphate (R05556, EC 2.5.1.87). Catalysed by ditrans,polycis-polyprenyl diphosphate synthase: Dhdds (116925770).
* trans,trans-Farnesyl diphosphate => all-trans-Decaprenyl diphosphate. trans,trans-Farnesyl diphosphate + 7 Isopentenyl diphosphate <=> all-trans-Decaprenyl diphosphate + 7 Diphosphate (R09249, EC 2.5.1.91). Catalysed by decaprenyl-diphosphate synthase subunit 1: 116915740, 116915741, 116920357, 116931688, 123471410; decaprenyl-diphosphate synthase subunit 2: 116931687, 116932286.
* trans,trans-Farnesyl diphosphate => S-Farnesyl protein. trans,trans-Farnesyl diphosphate + Protein-cysteine <=> S-Farnesyl protein + Diphosphate (R09844, EC 2.5.1.58). Catalysed by protein farnesyltransferase subunit beta: Fntb (116917760); protein farnesyltransferase/geranylgeranyltransferase type-1 subunit alpha: Fnta (116916055).
* S-Farnesyl protein => Protein C-terminal S-farnesyl-L-cysteine. S-Farnesyl protein + H2O <=> Protein C-terminal S-farnesyl-L-cysteine + Peptide (R09845, EC 3.4.24.84). Catalysed by STE24 endopeptidase: 116915411; intramembrane prenyl-peptidase: Sras (116931357).
* Protein C-terminal S-farnesyl-L-cysteine => Protein C-terminal S-farnesyl-L-cysteine methyl ester. S-Adenosyl-L-methionine + Protein C-terminal S-farnesyl-L-cysteine <=> S-Adenosyl-L-homocysteine + Protein C-terminal S-farnesyl-L-cysteine methyl ester (R04496, EC 2.1.1.100). Catalysed by protein-S-isoprenylcysteine O-methyltransferase: ste14 (116918802).

This pathway is Terpenoid backbone biosynthesis - Daphnia magna (water flea).
KEGG pathway dmk00900
Class: Metabolism > Metabolism of terpenoids and polyketides
